Complex: Predicted complex FAM90A1-FAM90A26-KDM5B-RFPL4A
Organism: Homo sapiens
Complex Portal accession: CPX-21870

Components:
- RFPL4A (Ret finger protein-like 4A, UniProt A6NLU0)
- FAM90A26 (Protein FAM90A26, UniProt D6RGX4)
- FAM90A1 (Protein FAM90A1, UniProt Q86YD7)
- KDM5B (Lysine-specific demethylase 5B, UniProt Q9UGL1)

hu.MAP: huMAP3_06339.1
Evidence: machine learning method evidence used in automatic assertion (ECO:0008004)